A KEGG organism pathway
Organism: Cebus imitator (Panamanian white-faced capuchin) (Eukaryotes > Animals > Mammals > Primates)
Derived from the reference map by orthology, which does not show that the pathway is active here.

## Reactions
  Ammonia => Carbamoyl phosphate. 2 ATP + Ammonia + CO2 + H2O <=> 2 ADP + Orthophosphate + Carbamoyl phosphate (R00149, EC 6.3.4.16). Catalysed by carbamoyl-phosphate synthase (ammonia): CPS1 (108316738).
  Ammonia => L-Glutamine. ATP + L-Glutamate + Ammonia <=> ADP + Orthophosphate + L-Glutamine (R00253, EC 6.3.1.2). Catalysed by glutamine synthetase: GLUL (108301335).
  L-Glutamate <=> Ammonia. L-Glutamate + NAD+ + H2O <=> 2-Oxoglutarate + Ammonia + NADH + H+ (R00243, EC 1.4.1.3). Catalysed by glutamate dehydrogenase (NAD(P)+): 108294659, GLUD1 (108294942).
  L-Glutamate <=> Ammonia. L-Glutamate + NADP+ + H2O <=> 2-Oxoglutarate + Ammonia + NADPH + H+ (R00248, EC 1.4.1.3). Catalysed by glutamate dehydrogenase (NAD(P)+): 108294659, GLUD1.
  CO2 => HCO3-. HCO3- + H+ <=> CO2 + H2O (R10092, EC 4.2.1.1). Catalysed by carbonic anhydrase: CA6 (108285890), CA12 (108288905), 108296712, CA3 (108299491), CA1 (108299492), CA13 (108299493), CA7 (108311711), CA9 (108314245), CA5A (108314695), CA14 (108316482), CA8 (108317239); carbonic anhydrase 2: CA2 (108299489); carbonic anhydrase 4: CA4 (108312089).

This pathway is Nitrogen metabolism - Cebus imitator (Panamanian white-faced capuchin).
KEGG pathway cimi00910
Class: Metabolism > Energy metabolism
